Pathway: Sulfur relay system - Methanogenic archaeon ISO4-H5
KEGG pathway marc04122
Organism: Methanogenic archaeon ISO4-H5 (Prokaryotes > Archaea > Thermoplasmatota > unclassified Thermoplasmata)
Projected from a reference pathway through KEGG orthologs, so not all of it need apply to this organism.
Class: Genetic Information Processing > Folding, sorting and degradation

Ubiquitin and ubiquitin-like proteins (Ubls) are signalling messengers that control many cellular functions, such as cell proliferation, apoptosis, and DNA repair. It is suggested that Ub-protein modification evolved from prokaryotic sulfurtransfer systems. Molybdenum cofactor (Moco) and thiamin are sulfur-containing cofactors whose biosynthesis includes a key sulfur transfer step that uses unique sulfur carrier proteins, MoaD and ThiS. Ubiquitin, MoaD, and ThiS are all structurally related proteins whose C-termini are activated through adenylation by homologous E1-like enzymes. s2T biosynthesis may share similar chemistry with Moco and thiamin synthesis. In Saccharomyces cerevisiae, Urm1 and Uba4 function as part of a ubl protein conjugation system, though they have sequence homology to bacterial sulfur-transfer enzymes and the ability to function in sulfur transfer.

Interactions and regulation (reference wiring, genes placed by orthology)
Key: -> activation, -| inhibition, => induced expression, =| repressed expression, --- binding, -+- dissociation, ..> indirect effect, -/- lost interaction, ... state change.
AR505_1060 [iscS] -> AR505_0173 [moeB]/AR505_0618 [moeB]
AR505_1060 [iscS] -> AR505_0128 [thiI]/AR505_1660 [thiI]
AR505_0128 [thiI]/AR505_1660 [thiI] --- AR505_0103 [thiF]
AR505_0104 [thiS]/AR505_1135 [thiS] -> AR505_0103 [thiF]

Genes
AR505_1060: cysteine desulfurase NifS [K04487; EC 2.8.1.7]
AR505_0173: thiazole biosynthesis adenylyltransferase ThiF2 [K21029; EC 2.7.7.80]
AR505_0618: thiazole biosynthesis adenylyltransferase ThiF4 [K21029; EC 2.7.7.80]
AR505_0128: thiamine biosynthesis ATP pyrophosphatase ThiI1 [K03151; EC 2.8.1.4]
AR505_1660: thiamine biosynthesis ATP pyrophosphatase ThiI2 [K03151; EC 2.8.1.4]
AR505_0104: thiamine biosynthesis protein ThiS [K03154]
AR505_1135: hypothetical protein [K03154]
AR505_0103: thiamine biosynthesis protein ThiF1 [K03148; EC 2.7.7.73]
